L-tryptophan biosynthesis in Janthinobacterium psychrotolerans

Class: Amino-acid biosynthesis. Proteins placed by automatic annotation (unreviewed entries).

Sub-pathway: L-tryptophan from chorismate
Step 1 of 5: anthranilate synthase (EC 4.1.3.27). Genes: trpE (ASR47_10349, A0A1A7C6K4)
  chorismate + L-glutamine = anthranilate + pyruvate + L-glutamate + H(+) [RHEA:21732]
Step 2 of 5: anthranilate phosphoribosyltransferase (EC 2.4.2.18). Genes: trpD (ASR47_103416, A0A1A7CB61)
  N-(5-phospho-beta-D-ribosyl)anthranilate + diphosphate = 5-phospho-alpha-D-ribose 1-diphosphate + anthranilate [RHEA:11768]
Step 3 of 5: phosphoribosylanthranilate isomerase (EC 5.3.1.24). Genes: trpF (ASR47_1001136, A0A1A7BV72), trpF (ASR47_1006204, A0A1A7C0S2)
  N-(5-phospho-beta-D-ribosyl)anthranilate = 1-(2-carboxyphenylamino)-1-deoxy-D-ribulose 5-phosphate [RHEA:21540]
Step 4 of 5: indole-3-glycerol-phosphate synthase (EC 4.1.1.48). Genes: trpC (ASR47_103417, A0A1A7C960)
  1-(2-carboxyphenylamino)-1-deoxy-D-ribulose 5-phosphate + H(+) = (1S,2R)-1-C-(indol-3-yl)glycerol 3-phosphate + CO2 + H2O [RHEA:23476]
Step 5 of 5: tryptophan synthase (EC 4.2.1.20). Genes: trpA (ASR47_1001138, A0A1A7BT01), trpB (ASR47_1001137, A0A1A7BVX9)
  (1S,2R)-1-C-(indol-3-yl)glycerol 3-phosphate + L-serine = D-glyceraldehyde 3-phosphate + L-tryptophan + H2O [RHEA:10532]
